Organism: Pongo abelii. Proteins placed by automatic annotation (unreviewed entries).

Sub-pathway: (S)-allantoin from urate
Step 3 of 3: 2-oxo-4-hydroxy-4-carboxy-5-ureidoimidazoline decarboxylase (EC 4.1.1.97). Genes: URAD (H2NJI0)
  5-hydroxy-2-oxo-4-ureido-2,5-dihydro-1H-imidazole-5-carboxylate + H(+) = (S)-allantoin + CO2 [RHEA:26301]

Pathway: urate degradation (purine metabolism) in Pongo abelii.
